Organism: Falsirhodobacter algicola PG104, genome GCF_018279165.1 (Alphaproteobacteria); 1 of 12 orthologous groups of one pathway present.

- TadD, Flp/Tad pilus assembly pilotin TadD, contains TPR repeats (COG5010): GR316_RS06235 (WP_211783109.1, 568 aa)
Not found in this genome: CpaA (COG4960), CpaB (COG3745), CpaC (COG4964), CpaE (COG4963), CpaF (COG4962), Flp (COG3847), RcpB (COG6008), TadB (COG4965), TadC (COG2064), TadE (COG4961), TadF (COG6007)

Pathway or system: Flp/Tad pili.
